# Cobalamin transport and metabolism - Paracoccus marcusii
KEGG pathway pmau04980
Organism: Paracoccus marcusii (Prokaryotes > Bacteria > Alphaproteobacteria > Paracoccus)
Derived from the reference map by orthology, which does not show that the pathway is active here.
Class: Organismal Systems > Digestive system

Interactions and regulation (reference wiring, genes placed by orthology):
- CP157_02479 [MMAB] activates Cob(II)alamin by binding.
- Cobamide coenzyme activates scpA_1.
- Cobamide coenzyme binds CP157_00463 [MMAA].
- CP157_00463 [MMAA] binds scpA_1.

Genes:
- CP157_02479: Cob(I)yrinic acid a,c-diamide adenosyltransferase [K00798; EC 2.5.1.17]
- CP157_00463: putative GTPase [K07588; EC 3.6.5.-]
- scpA_1 (CP157_01519): Methylmalonyl-CoA mutase [K01847; EC 5.4.99.2]
- metH_1 (CP157_01443): Methionine synthase [K00548; EC 2.1.1.13]
- metH_3 (CP157_02602): Methionine synthase [K00548; EC 2.1.1.13]
- metH_2 (CP157_01444): Methionine synthase [K00548; EC 2.1.1.13]

Compounds on the reference map, across all species:
L-Methionine; Succinyl-CoA; Tetrahydrofolate; L-Homocysteine; Cobamide coenzyme; 5-Methyltetrahydrofolate; Cob(II)alamin; (R)-Methylmalonyl-CoA; Cyanocobalamin; [Methionine synthase]-cob(II)alamin; [Methionine synthase]-methylcob(III)alamin; Methylcobalamin; Hydroxocobalamin; [Methionine synthase]-cob(I)alamin

Related pathways:
- Cysteine and methionine metabolism; Valine, leucine and isoleucine degradation; One carbon pool by folate
